One subsystem of AGORA2 Pirellula staleyi DSM 6068, a genome-scale metabolic model of Pirellula staleyi DSM 6068, version 2.01: 9 reactions and 15 genes.
Reactions are grouped by the subsystem they have in other AGORA2 strains.

1. Carbamoyl-Phosphate Synthase (Glutamine-Hydrolysing), EC 6.3.5.5
   2 ATP + L-glutamine + H2O + Bicarbonate -> 2 ADP + Carbamoyl phosphate + L-glutamate + 2 H+ + phosphate  (cytoplasm)
   Genes: PSTA_RS22675 and PSTA_RS07460

2. aspartate carbamoyltransferase, EC 2.1.3.2
   L-aspartate + Carbamoyl phosphate -> N-Carbamoyl-L-aspartate + H+ + phosphate  (cytoplasm)
   Genes: PSTA_RS22065

3. Dihydroorotase, EC 3.5.2.3
   (S)-dihydroorotate + H2O <-> N-Carbamoyl-L-aspartate + H+  (cytoplasm)
   Genes: PSTA_RS08160 or PSTA_RS22060

4. CTP Synthase (Glutamine), EC 6.3.4.2
   ATP + L-glutamine + H2O + UTP -> ADP + CTP + L-glutamate + 2 H+ + phosphate  (cytoplasm)
   Genes: PSTA_RS00845

5. dihydoorotic acid dehydrogenase (quinone8), EC 1.3.5.2
   (S)-dihydroorotate + Ubiquinone-8 -> Orotate + Ubiquinol-8  (cytoplasm)
   Genes: PSTA_RS22890 and PSTA_RS15345

6. Orotidine-5-phosphate pyrophosphate phosphoribosyltransferase, EC 2.4.2.10
   Orotate + 5-Phospho-alpha-D-ribose 1-diphosphate -> Orotidine 5-phosphate + Diphosphate  (cytoplasm)
   Genes: PSTA_RS08775

7. Orotidine-5-Phosphate Decarboxylase, EC 4.1.1.23
   H+ + Orotidine 5-phosphate -> CO2 + UMP  (cytoplasm)
   Genes: PSTA_RS04965

8. dihydroorotic acid (menaquinone-8), EC 1.3.5.2
   (S)-dihydroorotate + Menaquinone 8 -> Menaquinol 8 + Orotate  (cytoplasm)
   Genes: PSTA_RS15345 and PSTA_RS22890

9. yUMP synthetase, EC 4.2.1.70
   alpha-D-Ribose 5-phosphate + uracil <-> H2O + Pseudouridine 5-phosphate  (cytoplasm)
   Genes: (PSTA_RS13830 and PSTA_RS20770) or unknown genes and (PSTA_RS11920 or PSTA_RS04485 or PSTA_RS13990))

Subsystem: Pyrimidine synthesis